Phosphatidylethanolamine biosynthesis in Pontibacter oryzae

Class: Phospholipid metabolism. Proteins placed by automatic annotation (unreviewed entries).

Sub-pathway: phosphatidylethanolamine from CDP-diacylglycerol
Step 2 of 2: phosphatidylserine decarboxylase (EC 4.1.1.65). Genes: psd (D1627_11645, A0A399S6Q9)
  a 1,2-diacyl-sn-glycero-3-phospho-L-serine + H(+) = a 1,2-diacyl-sn-glycero-3-phosphoethanolamine + CO2 [RHEA:20828]
